D-alanine biosynthesis in Brevundimonas naejangsanensis

Class: Amino-acid biosynthesis. Proteins placed by automatic annotation (unreviewed entries).

Sub-pathway: D-alanine from L-alanine
Step 1 of 1: alanine racemase (EC 5.1.1.1). Genes: DA69_03380 (A0A172Y3T4), DA69_06845 (A0A172Y5H8), alr (D8I30_00200, A0A494RIH3)
  L-alanine = D-alanine [RHEA:20249]
